Organism: Microvenator marinus V1718, genome GCF_007993755.1 (Myxococcota); 1 of 17 orthologous groups of one pathway present.

- PorL, Type IX secretion system/gliding motility motor stator component PorL/GldL (COG6064): FRD01_RS16630 (WP_146961618.1, 240 aa)
Not found in this genome: PorK (COG6063), PorM (COG6065), PorN (COG6066), PorP (COG6067), PorQ (COG6068), PorT (COG6069), PorU (COG6070), PorV (COG6071), PorW (COG6072), Plug (COG6074), PorX (COG6076), SprA (COG6073), SprB (COG6075), CTD-A (COG6083), CTD-B (COG6085), CTD-C (COG6086)

Pathway or system: Type IX secretion/gliding motility system.
